External stimuli response > light > UV-A/blue light > phototropin-mediated photoperception
Anthoceros agrestis, MapMan bin assignment (PLAZA 5.0)

Identifier: 26.1.2.2
Parent bin: External stimuli response > light > UV-A/blue light
Child terms with annotated genes: External stimuli response > light > UV-A/blue light > phototropin-mediated photoperception > phototropin photoreceptor (2)

External stimuli response > light > UV-A/blue light > phototropin-mediated photoperception > phototropin photoreceptor (2):
- AagrBONN_evm.TU.Sc2ySwM_117.1411
- AagrBONN_evm.TU.Sc2ySwM_362.2689
